DTTP biosynthesis in Naumannella halotolerans

Class: Pyrimidine metabolism. Proteins placed by automatic annotation (unreviewed entries).

Member: thymidylate synthase (EC 2.1.1.45). Genes: thyA (CLV29_1722, A0A4R7JBS8)
  dUMP + (6R)-5,10-methylene-5,6,7,8-tetrahydrofolate = 7,8-dihydrofolate + dTMP [RHEA:12104]
